Carbohydrate-active enzymes of one genome, by CAZy family (locus or protein name [GenBank protein]).
Glycoside Hydrolases (GH) in 49 proteins; GlycosylTransferases (GT) in 48 proteins; Polysaccharide Lyases (PL) in 5 proteins; Carbohydrate Esterases (CE) in 4 proteins; Carbohydrate-Binding Modules (CBM) in 13 proteins

GH1 (2): KUC14_36480 [BCO24779.1]; KUC14_39290 [BCO25060.1]
GH2 (1): KUC14_02500 (LacZ) [BCO21381.1]
GH3 (3): KUC14_04410 [BCO21572.1]; KUC14_15720 (NagZ) [BCO22703.1]; KUC14_36460 (CelD) [BCO24777.1]
GH8 (1): KUC14_32840 [BCO24415.1]
GH13 (8): KUC14_20450 (SusA) [BCO23176.1]; KUC14_35670 [BCO24698.1]; KUC14_25490 [BCO23680.1]; KUC14_22970 [BCO23428.1]; KUC14_11230 (MalL) [BCO22254.1]; KUC14_20460 [BCO23177.1]; KUC14_18270 [BCO22958.1]; KUC14_20430 (CgT) [BCO23174.1]
GH16 (4): KUC14_24940 [BCO23625.1]; KUC14_16510 (DagA) [BCO22782.1]; KUC14_24930 [BCO23624.1]; KUC14_36420 [BCO24773.1]
GH20 (1): KUC14_28960 (HexB) [BCO24027.1]
GH23 (2): KUC14_09350 (MltF) [BCO22066.1]; KUC14_04880 [BCO21619.1]
GH23+CBM50+CBM50+CBM50 (1): KUC14_24320 [BCO23563.1]
GH31 (2): KUC14_38040 [BCO24935.1]; KUC14_36380 [BCO24769.1]
GH36 (1): KUC14_02250 [BCO21356.1]
GH37 (1): KUC14_02700 (TreA) [BCO21401.1]
GH50 (3): KUC14_16440 [BCO22775.1]; KUC14_16710 [BCO22802.1]; KUC14_16540 [BCO22785.1]
GH73 (1): KUC14_09580 (FlgJ) [BCO22089.1]
GH77 (1): KUC14_23730 (MalQ) [BCO23504.1]
GH82 (1): KUC14_24990 [BCO23630.1]
GH97 (1): KUC14_28010 (SusB) [BCO23932.1]
GH103 (2): KUC14_03240 [BCO21455.1]; KUC14_25350 [BCO23666.1]
GH117 (1): KUC14_16750 [BCO22806.1]
GH127 (1): KUC14_25050 [BCO23636.1]
GH167 (1): KUC14_25140 [BCO23645.1]
GH186 (1): KUC14_38300 (Opgg1) [BCO24961.1]
GHnc (4): KUC14_11140 [BCO22245.1]; KUC14_19170 [BCO23048.1]; KUC14_17030 [BCO22834.1]; KUC14_21640 (RlpA) [BCO23295.1]
GT1 (3): KUC14_01770 [BCO21308.1]; KUC14_31920 (CpsF) (fragment) [BCO24323.1]; KUC14_31910 (fragment) [BCO24322.1]
GT2 (11): KUC14_38290 [BCO24960.1]; KUC14_08900 [BCO22021.1]; KUC14_15630 [BCO22694.1]; KUC14_06670 [BCO21798.1]; KUC14_31930 (fragment) [BCO24324.1]; KUC14_30890 [BCO24220.1]; KUC14_08910 (RfbF) [BCO22022.1]; KUC14_32860 (BcsA) [BCO24417.1]; KUC14_33690 [BCO24500.1]; KUC14_09780 [BCO22109.1]; KUC14_27740 [BCO23905.1]
GT2+GT4 (2): KUC14_33800 [BCO24511.1]; KUC14_33780 [BCO24509.1]
GT4 (11): KUC14_03110 [BCO21442.1]; KUC14_15540 [BCO22685.1]; KUC14_27640 [BCO23895.1]; KUC14_27720 [BCO23903.1]; KUC14_15620 [BCO22693.1]; KUC14_15580 (WcaL) [BCO22689.1]; KUC14_33810 [BCO24512.1]; KUC14_27550 [BCO23886.1]; KUC14_33890 [BCO24520.1]; KUC14_15560 [BCO22687.1]; KUC14_31940 [BCO24325.1]
GT4+GT4 (1): KUC14_33880 [BCO24519.1]
GT5 (1): KUC14_02530 (GlgA) [BCO21384.1]
GT9 (2): KUC14_00580 (WaaC) [BCO21189.1]; KUC14_03120 (fragment) [BCO21443.1]
GT19 (1): KUC14_09250 (LpxB) [BCO22056.1]
GT25 (1): KUC14_20930 [BCO23224.1]
GT28 (1): KUC14_29500 (MurG) [BCO24081.1]
GT30 (1): KUC14_03130 [BCO21444.1]
GT35 (1): KUC14_14580 [BCO22589.1]
GT51 (2): KUC14_03250 (MrcB) [BCO21456.1]; KUC14_03650 [BCO21496.1]
GT81 (1): KUC14_18280 [BCO22959.1]
GT119 (2): KUC14_29510 (FtsW) [BCO24082.1]; KUC14_21630 (MrdB) [BCO23294.1]
GT121 (1): KUC14_27700 [BCO23901.1]
GTnc (4): KUC14_09850 (RkpO) [BCO22116.1]; KUC14_27600 [BCO23891.1]; KUC14_23870 [BCO23518.1]; KUC14_15910 [BCO22722.1]
PL6 (2): KUC14_08540 [BCO21985.1]; KUC14_08450 [BCO21976.1]
PL7 (1): KUC14_08550 [BCO21986.1]
PL17 (1): KUC14_08460 [BCO21977.1]
CE4 (1): KUC14_15120 [BCO22643.1]
CE9 (2): KUC14_28930 (Naga_2) [BCO24024.1]; KUC14_07930 (Naga_1) [BCO21924.1]
CE11 (1): KUC14_29440 (LpxC) (fragment) [BCO24075.1]
CBM32+PL7 (1): KUC14_08520 [BCO21983.1]
CBM41+CBM48+GH13 (2): KUC14_08050 [BCO21936.1]; KUC14_20510 [BCO23182.1]
CBM48+GH13 (2): KUC14_23710 (Glgx-2) [BCO23502.1]; KUC14_23720 (GlgB) [BCO23503.1]
CBM50 (3): KUC14_00230 [BCO21154.1]; KUC14_04970 [BCO21628.1]; KUC14_35990 (AmiB) [BCO24730.1]
CBM57+GH16 (1): KUC14_31620 [BCO24293.1]
CBMnc (1): KUC14_37960 [BCO24927.1]

Together, these records describe Alteromonas sp. KC14.